A KEGG organism pathway
Organism: Rhodoferax koreensis (Prokaryotes > Bacteria > Betaproteobacteria > Rhodoferax)
Projected from a reference pathway through KEGG orthologs, so not all of it need apply to this organism.

Reactions:
UDP-glucose <=> UDP-glucuronate. UDP-glucose + H2O + 2 NAD+ <=> UDP-glucuronate + 2 NADH + 2 H+ (R00286, EC 1.1.1.22). Catalysed by UDPglucose 6-dehydrogenase: RD110_10050.
D-Xylulose <=> D-Xylulose 5-phosphate. ATP + D-Xylulose <=> ADP + D-Xylulose 5-phosphate (R01639, EC 2.7.1.17). Catalysed by xylulokinase: RD110_06725.
D-Glucose 1-phosphate => UDP-glucose. UTP + D-Glucose 1-phosphate <=> Diphosphate + UDP-glucose (R00289, EC 2.7.7.9). Catalysed by UTP--glucose-1-phosphate uridylyltransferase: RD110_07510.
D-Fructuronate <=> D-Mannonate. D-Mannonate + NAD+ <=> D-Fructuronate + NADH + H+ (R02454, EC 1.1.1.57). Catalysed by fructuronate reductase: RD110_21150, RD110_13245.
D-Mannonate <=> 2-Dehydro-3-deoxy-D-gluconate. D-Mannonate <=> 2-Dehydro-3-deoxy-D-gluconate + H2O (R05606, EC 4.2.1.8). Catalysed by mannonate dehydratase: RD110_22800, RD110_13210.
D-Xylose => D-Xylonolactone. D-Xylose + NAD+ <=> D-Xylonolactone + NADH + H+ (R01429, EC 1.1.1.175). Catalysed by D-xylose 1-dehydrogenase: RD110_12065.
D-Xylonolactone <=> D-Xylonate. D-Xylonolactone + H2O <=> D-Xylonate (R02427, EC 3.1.1.110). Catalysed by xylono-1,5-lactonase: RD110_12070.
2,5-Dioxopentanoate => 2-Oxoglutarate. 2,5-Dioxopentanoate + NAD+ + H2O <=> 2-Oxoglutarate + NADH + H+ (R11768, EC 1.2.1.-). Catalysed by alpha-ketoglutaric semialdehyde dehydrogenase: RD110_11850, RD110_12055.
Pectate => 4-(4-Deoxy-alpha-D-gluc-4-enuronosyl)-D-galacturonate. Pectate <=> 4-(4-Deoxy-alpha-D-gluc-4-enuronosyl)-D-galacturonate + Pectate (R02361, EC 4.2.2.2). Catalysed by pectate lyase: RD110_11905.
4-(4-Deoxy-alpha-D-gluc-4-enuronosyl)-D-galacturonate => 5-Dehydro-4-deoxy-D-glucuronate. 4-(4-Deoxy-alpha-D-gluc-4-enuronosyl)-D-galacturonate <=> 2 5-Dehydro-4-deoxy-D-glucuronate (R04382, EC 4.2.2.6). Catalysed by oligogalacturonide lyase: RD110_11900.
5-Dehydro-4-deoxy-D-glucuronate <=> (4S)-4,6-Dihydroxy-2,5-dioxohexanoate (R04383, EC 5.3.1.17). Catalysed by 4-deoxy-L-threo-5-hexosulose-uronate ketol-isomerase: RD110_11870.
Digalacturonate => 4-Deoxy-L-threo-hex-4-enopyranuronate. Digalacturonate <=> 4-Deoxy-L-threo-hex-4-enopyranuronate + D-Galacturonate (R13198, EC 4.2.2.6). Catalysed by oligogalacturonide lyase: RD110_11900.
4-Deoxy-L-threo-hex-4-enopyranuronate <=> 5-Dehydro-4-deoxy-D-glucuronate (R13196, EC 4.2.99.25). Catalysed by unsaturated pyranuronate lyase: RD110_11865.
2-Dehydro-3-deoxy-D-gluconate <=> (4S)-4,6-Dihydroxy-2,5-dioxohexanoate. 2-Dehydro-3-deoxy-D-gluconate + NAD+ <=> (4S)-4,6-Dihydroxy-2,5-dioxohexanoate + NADH + H+ (R01542, EC 1.1.1.127). Catalysed by 2-dehydro-3-deoxy-D-gluconate 5-dehydrogenase: RD110_11875.
D-Ribulose 5-phosphate <=> D-Xylulose 5-phosphate (R01529, EC 5.1.3.1). Catalysed by ribulose-phosphate 3-epimerase: RD110_04175.
D-Arabitol <=> D-Xylulose. D-Arabitol + NAD+ <=> D-Xylulose + NADH + H+ (R05604, EC 1.1.1.11). Catalysed by D-arabinitol 4-dehydrogenase: RD110_06710.

Compounds on the reference map, across all species:
Pyruvate; 2-Oxoglutarate; UDP-glucose; D-Glucose 1-phosphate; Glycerone phosphate; Glycerol; UDP-glucuronate; D-Xylose; D-Glucuronate; D-Ribulose 5-phosphate; 2-Dehydro-3-deoxy-D-gluconate; D-Arabinose; D-Xylulose 5-phosphate; L-Arabinose; Glycolaldehyde; D-Ribulose; D-Xylulose; L-Xylulose; D-Galacturonate; Xylitol; 2,5-Dioxopentanoate; Pectate; Ribitol; D-Lyxose; D-Xylonate; L-Ribulose; D-Mannonate; L-Arabitol; D-Tagaturonate; 3-Dehydro-L-gulonate; Pectin; CDP-ribitol; L-Gulonate; D-Altronate; D-Fructuronate; D-Ribitol 5-phosphate; L-Ribulose 5-phosphate; L-Lyxose; D-Arabitol; D-Xylonolactone; Digalacturonate; L-Glyceraldehyde; D-Xylono-1,4-lactone; beta-D-Glucuronoside; L-Xylulose 5-phosphate; 2-Dehydro-3-deoxy-D-xylonate; 5-Dehydro-4-deoxy-D-glucuronate; (4S)-4,6-Dihydroxy-2,5-dioxohexanoate; (4R,5S)-4,5,6-Trihydroxy-2,3-dioxohexanoate; D-Glucuronate 1-phosphate; L-Xylonate; L-Lyxonate; 4-(4-Deoxy-alpha-D-gluc-4-enuronosyl)-D-galacturonate; L-Xylulose 1-phosphate; 3-Dehydro-L-gulonate 6-phosphate; L-Galactonate; 2-Dehydro-3-deoxy-L-galactonate; D-Ribulose 1-phosphate; 4-Deoxy-L-threo-hex-4-enopyranuronate

The pathway described above: Pentose and glucuronate interconversions - Rhodoferax koreensis
KEGG pathway rhy00040
Class: Metabolism > Carbohydrate metabolism

Related pathways:
Glycolysis / Gluconeogenesis; Citrate cycle (TCA cycle); Pentose phosphate pathway; Galactose metabolism; Ascorbate and aldarate metabolism; Starch and sucrose metabolism; Amino sugar and nucleotide sugar metabolism; Glycerolipid metabolism; Inositol phosphate metabolism; Riboflavin metabolism
